Glycerophospholipid metabolism - Anopheles gambiae (malaria mosquito)
KEGG pathway aga00564
Organism: Anopheles gambiae (malaria mosquito) (Eukaryotes > Animals > Insects > Diptera)
The steps and any description are KEGG's general ones. This genome's genes are matched to them by orthology.
Class: Metabolism > Lipid metabolism

## Phosphatidylcholine (PC) biosynthesis, choline => PC (module M00090, complete in this genome)
1. Choline => Choline phosphate. ATP + Choline <=> ADP + Choline phosphate (R01021, EC 2.7.1.32). Catalysed by choline/ethanolamine kinase: 1277995.
2. Choline phosphate => CDP-choline. CTP + Choline phosphate <=> Diphosphate + CDP-choline (R01890, EC 2.7.7.15). Catalysed by choline-phosphate cytidylyltransferase: 1269296.
3. CDP-choline => Phosphatidylcholine. CDP-choline + 1,2-Diacyl-sn-glycerol <=> CMP + Phosphatidylcholine (R01321, EC 2.7.8.2). Catalysed by choline/ethanolamine phosphotransferase: bbc (1280874).

## Phosphatidylethanolamine (PE) biosynthesis, ethanolamine => PE (module M00092, complete in this genome)
1. Ethanolamine => Ethanolamine phosphate. ATP + Ethanolamine <=> ADP + Ethanolamine phosphate (R01468, EC 2.7.1.82). Catalysed by ethanolamine kinase: eas (1272266); choline/ethanolamine kinase: 1277995.
2. Ethanolamine phosphate => CDP-ethanolamine. CTP + Ethanolamine phosphate <=> Diphosphate + CDP-ethanolamine (R02038, EC 2.7.7.14). Catalysed by ethanolamine-phosphate cytidylyltransferase: Pect (1280227).
3. CDP-ethanolamine => Phosphatidylethanolamine. CDP-ethanolamine + 1,2-Diacyl-sn-glycerol <=> CMP + Phosphatidylethanolamine (R02057, EC 2.7.8.1). Catalysed by ethanolaminephosphotransferase: 1279849, 1275480; choline/ethanolamine phosphotransferase: bbc.

## Further reactions
* Phosphatidate => CDP-diacylglycerol. CTP + Phosphatidate <=> Diphosphate + CDP-diacylglycerol (R01799, EC 2.7.7.41). Catalysed by phosphatidate cytidylyltransferase: Cds (1269940).
* Choline => Acetylcholine. Acetyl-CoA + Choline <=> CoA + Acetylcholine (R01023, EC 2.3.1.6). Catalysed by choline O-acetyltransferase: ChAT (1273593).
* Acetylcholine => Choline. Acetylcholine + H2O <=> Choline + Acetate (R01026, EC 3.1.1.7). Catalysed by acetylcholinesterase: 1276426, 4576565, 1281827, 1270336, 4576659, 1271774.
* Phosphatidylcholine => Phosphatidate. Phosphatidylcholine + H2O <=> Phosphatidate + Choline (R01310, EC 3.1.4.4). Catalysed by phospholipase D1/2: Pld (1272489); phospholipase D3/4: 1272066.
* Phosphatidate => 1,2-Diacyl-sn-glycerol. Phosphatidate + H2O <=> 1,2-Diacyl-sn-glycerol + Orthophosphate (R02239, EC 3.1.3.4). Catalysed by phosphatidate phosphatase LPIN: Lpin (1269590); diacylglycerol diphosphate phosphatase / phosphatidate phosphatase: 1281183.
* 1,2-Diacyl-sn-glycerol => Phosphatidate. ATP + 1,2-Diacyl-sn-glycerol <=> ADP + Phosphatidate (R02240, EC 2.7.1.107). Catalysed by diacylglycerol kinase (ATP): 1274049, Dgk (1270300), Dgkepsilon (1270295), 1269334, rdgA (1271726).
* Phosphatidylcholine => 1-Acyl-sn-glycero-3-phosphocholine. Phosphatidylcholine + H2O <=> 1-Acyl-sn-glycero-3-phosphocholine + Fatty acid (R01315, EC 3.1.1.4). Catalysed by secretory phospholipase A2: 1278497, GXIVsPLA2 (1270816), 1271077, 1271582; calcium-independent phospholipase A2: iPLA2-VIA (1278413).
* 1-Acyl-sn-glycero-3-phosphocholine => Phosphatidylcholine. Acyl-CoA + 1-Acyl-sn-glycero-3-phosphocholine <=> CoA + Phosphatidylcholine (R01318, EC 2.3.1.23). Catalysed by lysophosphatidylcholine acyltransferase / lyso-PAF acetyltransferase: 1271631, 4576128; lysophospholipid acyltransferase 5: nes (1280428).
* 1-Acyl-sn-glycero-3-phosphocholine => sn-Glycero-3-phosphocholine. 1-Acyl-sn-glycero-3-phosphocholine + H2O <=> sn-Glycero-3-phosphocholine + Fatty acid (R02746, EC 3.1.1.5). Catalysed by lysophospholipase III: 1279952.
* sn-Glycerol 3-phosphate <=> Glycerone phosphate. sn-Glycerol 3-phosphate + NAD+ <=> Glycerone phosphate + NADH + H+ (R00842, EC 1.1.1.8). Catalysed by glycerol-3-phosphate dehydrogenase (NAD+): 1269636.
* Glycerone phosphate => Acylglycerone phosphate. Acyl-CoA + Glycerone phosphate <=> CoA + Acylglycerone phosphate (R01013, EC 2.3.1.42). Catalysed by glyceronephosphate O-acyltransferase: Dhap-at (1281219).
* 1-Acyl-sn-glycerol 3-phosphate => Phosphatidate. Phosphatidate + CoA <=> 1-Acyl-sn-glycerol 3-phosphate + Acyl-CoA (R02241, EC 2.3.1.51). Catalysed by lysophosphatidate acyltransferase: Agpat1 (1281097), 133392678, 1271312, 1271319, 3291966, 4578148; lysophospholipid acyltransferase 1/2: oys (1269661); lysophosphatidic acid acyltransferase / lysophosphatidylinositol acyltransferase: 1269991.
* sn-Glycerol 3-phosphate <=> Glycerone phosphate. sn-Glycerol 3-phosphate + FAD <=> Glycerone phosphate + FADH2 (R00848, EC 1.1.5.3). Catalysed by glycerol-3-phosphate dehydrogenase: Gpo1 (1274580).
* sn-Glycerol 3-phosphate => 1-Acyl-sn-glycerol 3-phosphate. sn-Glycerol 3-phosphate + Acyl-CoA <=> 1-Acyl-sn-glycerol 3-phosphate + CoA (R00851, EC 2.3.1.15). Catalysed by glycerol-3-phosphate O-acyltransferase 1/2: mino (1274362); glycerol-3-phosphate O-acyltransferase 3/4: Gpat4 (1281256).
* Phosphatidylcholine => Phosphatidylserine. Phosphatidylcholine + L-Serine <=> Phosphatidylserine + Choline (R07377). Catalysed by phosphatidylserine synthase 1: l(3)77CDf (1280531).
* 2-Acyl-sn-glycero-3-phosphocholine => sn-Glycero-3-phosphocholine. 2-Acyl-sn-glycero-3-phosphocholine + H2O <=> sn-Glycero-3-phosphocholine + Fatty acid (R02747, EC 3.1.1.5). Catalysed by lysophospholipase II: Apt1 (1280553).
* Phosphatidylethanolamine => Phosphatidate. Phosphatidylethanolamine + H2O <=> Ethanolamine + Phosphatidate (R02051, EC 3.1.4.4). Catalysed by phospholipase D1/2: Pld; phospholipase D3/4: 1272066.
* Ethanolamine phosphate => Acetaldehyde. Ethanolamine phosphate + H2O <=> Acetaldehyde + Ammonia + Orthophosphate (R00748, EC 4.2.3.2). Catalysed by ethanolamine-phosphate phospho-lyase: 1271947.
* Phosphatidylethanolamine => 1-Acyl-sn-glycero-3-phosphoethanolamine. Phosphatidylethanolamine + H2O <=> 1-Acyl-sn-glycero-3-phosphoethanolamine + Fatty acid (R02053, EC 3.1.1.4). Catalysed by secretory phospholipase A2: 1278497, GXIVsPLA2, 1271077, 1271582; calcium-independent phospholipase A2: iPLA2-VIA.
* 1-Acyl-sn-glycero-3-phosphoethanolamine => Phosphatidylethanolamine. Phosphatidylethanolamine + CoA <=> 1-Acyl-sn-glycero-3-phosphoethanolamine + Acyl-CoA (R04480, EC 2.3.1.23). Catalysed by lysophospholipid acyltransferase 5: nes; lysophospholipid acyltransferase 1/2: oys.
* 2-Acyl-sn-glycero-3-phosphoethanolamine => sn-Glycero-3-phosphoethanolamine. 2-Acyl-sn-glycero-3-phosphoethanolamine + H2O <=> Fatty acid + sn-Glycero-3-phosphoethanolamine (R03417, EC 3.1.1.5). Catalysed by lysophospholipase II: Apt1.
* CDP-diacylglycerol => Phosphatidylglycerophosphate. CDP-diacylglycerol + sn-Glycerol 3-phosphate <=> CMP + Phosphatidylglycerophosphate (R01801, EC 2.7.8.5). Catalysed by CDP-diacylglycerol---glycerol-3-phosphate 3-phosphatidyltransferase: PGS1 (1273298).
* CDP-diacylglycerol + Phosphatidylglycerol => Cardiolipin. Phosphatidylglycerol + CDP-diacylglycerol <=> Cardiolipin + CMP (R02030, EC 2.7.8.41). Catalysed by cardiolipin synthase (CMP-forming): CLS (1277356).
* Monolysocardiolipin => Cardiolipin. Acyl-CoA + Monolysocardiolipin <=> CoA + Cardiolipin (R09037, EC 2.3.1.-). Catalysed by monolysocardiolipin acyltransferase: Taz (1269630).
* CDP-diacylglycerol => 1-Phosphatidyl-D-myo-inositol. CDP-diacylglycerol + myo-Inositol <=> CMP + 1-Phosphatidyl-D-myo-inositol (R01802, EC 2.7.8.11). Catalysed by CDP-diacylglycerol--inositol 3-phosphatidyltransferase: Pis (1272850).
* 1-Acylglycerophosphoinositol => 1-Phosphatidyl-D-myo-inositol. Acyl-CoA + 1-Acylglycerophosphoinositol <=> CoA + 1-Phosphatidyl-D-myo-inositol (R09034, EC 2.3.1.-). Catalysed by lysophospholipid acyltransferase 7: frj (1280222); lysophosphatidic acid acyltransferase / lysophosphatidylinositol acyltransferase: 1269991.
* 1-Acyl-sn-glycero-3-phosphoserine => Phosphatidylserine. Acyl-CoA + 1-Acyl-sn-glycero-3-phosphoserine <=> CoA + Phosphatidylserine (R09035, EC 2.3.1.-). Catalysed by lysophospholipid acyltransferase 5: nes; lysophospholipid acyltransferase 1/2: oys.
* 1-Acyl-sn-glycero-3-phosphoglycerol => Phosphatidylglycerol. Acyl-CoA + 1-Acyl-sn-glycero-3-phosphoglycerol <=> CoA + Phosphatidylglycerol (R09036, EC 2.3.1.-). Catalysed by lysophosphatidylcholine acyltransferase / lyso-PAF acetyltransferase: 1271631, 4576128; lysophosphatidylglycerol acyltransferase 1: 1273477.

## Modules complete in this genome
* Phosphatidylcholine (PC) biosynthesis, choline => PC (M00090)
* Phosphatidylethanolamine (PE) biosynthesis, ethanolamine => PE (M00092)
